# Chromatin organisation > post-translational histone modification > histone acetylation > NuA4 histone acetyltransferase complex > module shared with NuA4/SWR1 complexes > component ARP4

Organism: Helianthus annuus
Source: MapMan bin assignment (PLAZA 5.0)

Genes assigned to this bin (1):
- HanXRQChr11g0323331

Identifier: 12.3.1.1.5.1
Parent bin: Chromatin organisation > post-translational histone modification > histone acetylation > NuA4 histone acetyltransferase complex > module shared with NuA4/SWR1 complexes
